# Aminobenzoate degradation - Serratia plymuthica AS9
KEGG pathway srr00627
Organism: Serratia plymuthica AS9 (Prokaryotes > Bacteria > Enterobacteria > Serratia)
Derived from the reference map by orthology, which does not show that the pathway is active here.
Class: Metabolism > Xenobiotics biodegradation and metabolism

[Reactions]
Benzoyl phosphate => Benzoate. Benzoyl phosphate + H2O <=> Benzoate + Orthophosphate (R01421, EC 3.6.1.7). Catalysed by acylphosphatase: SerAS9_1737.
(S)-4-Hydroxymandelate => 4-Hydroxyphenylglyoxylate. (S)-4-Hydroxymandelate + Acceptor <=> 4-Hydroxyphenylglyoxylate + Reduced acceptor (R04160, EC 1.1.99.31). Catalysed by (S)-mandelate dehydrogenase: SerAS9_2024.
4-Hydroxyphenylglyoxylate => 4-Hydroxybenzaldehyde. 4-Hydroxyphenylglyoxylate <=> 4-Hydroxybenzaldehyde + CO2 (R02672, EC 4.1.1.7). Catalysed by benzoylformate decarboxylase: SerAS9_4292.
(S)-Mandelate => alpha-Oxo-benzeneacetic acid. (S)-Mandelate + FMN <=> alpha-Oxo-benzeneacetic acid + Reduced FMN (R07664, EC 1.1.99.31). Catalysed by (S)-mandelate dehydrogenase: SerAS9_2024.
alpha-Oxo-benzeneacetic acid => Benzaldehyde. alpha-Oxo-benzeneacetic acid <=> Benzaldehyde + CO2 (R01764, EC 4.1.1.7). Catalysed by benzoylformate decarboxylase: SerAS9_4292.
Phenol => 4-Hydroxybenzoate. 4-Hydroxybenzoate <=> Phenol + CO2 (R01238, EC 4.1.1.61). Catalysed by flavin prenyltransferase: SerAS9_3525.
Crotonoyl-CoA => (S)-3-Hydroxybutanoyl-CoA. (S)-3-Hydroxybutanoyl-CoA <=> Crotonoyl-CoA + H2O (R03026, EC 4.2.1.17). Catalysed by enoyl-CoA hydratase: SerAS9_3148.
